One subsystem of EMBL GEMs Chryseobacterium piperi CTM, a genome-scale metabolic model of Chryseobacterium piperi CTM: 12 reactions and 16 genes.
The model file names no subsystems; reactions are grouped by the subsystem or pathway that their identifiers have in BiGG, VMH, KEGG or MetaCyc, so a group may be only a fragment of its pathway.

- Cys-Gly + H2O -> L-Cysteine + Glycine in the cytosol. Alanyl aminopeptidase (cys-gly) (EC 3.4.13.18), encoded by WP_034681799.1 or WP_034682285.1 or WP_034686392.1 or WP_034687745.1.
- O-Acetyl-L-serine + Reduced thioredoxin + Thiosulfate <-> Acetate + L-Cysteine + H+ + Sulfite + Oxidized thioredoxin in the cytosol. Cysteine synthase  Thiosulfate (EC 2.5.1.47, 2.5.1.49, 4.2.99.8), encoded by WP_034687892.1.
- L-Cysteine + H2O -> Hydrogen sulfide + Ammonium + Pyruvate in the cytosol. Cysteine Desulfhydrase (EC 4.4.1.8), encoded by WP_034681418.1 or WP_034685562.1 or WP_034687056.1.
- O-Acetyl-L-serine + Hydrogen sulfide -> Acetate + L-Cysteine + H+ in the cytosol. Cysteine synthase (EC 2.5.1.65), encoded by WP_034685075.1 or WP_034687892.1.
- L-Cysteine -> L-Alanine + Sulfur in the cytosol. Cysteine desulfurase, encoded by WP_034682285.1.
- O-Acetyl-L-serine + Hydrogen sulfide -> Acetate + L-Cysteine in the cytosol. Cysteine synthase (EC 2.5.1.47, 2.5.1.65), encoded by WP_034687892.1.
- ATP + GTP + H2O + Sulfate -> Adenosine 5'-phosphosulfate + GDP + Phosphate + Diphosphate in the cytosol. Sulfate adenyltransferase (EC 2.7.7.4), encoded by WP_034687396.1 or (WP_034687886.1 and WP_034687888.1).
- Adenosine 5'-phosphosulfate + ATP -> ADP + H+ + 3'-Phosphoadenylyl sulfate in the cytosol. Adenylyl-sulfate kinase (EC 2.7.1.25), encoded by WP_034685930.1 or (WP_034687886.1 and WP_034687888.1).
- 3'-Phosphoadenylyl sulfate + Reduced thioredoxin -> 2 H+ + Adenosine 3',5'-bisphosphate + Sulfite + Oxidized thioredoxin in the cytosol. Phosphoadenylyl-sulfate reductase (thioredoxin) (EC 1.8.4.8), encoded by WP_034682284.1.
- H2O + Adenosine 3',5'-bisphosphate -> AMP + Phosphate in the cytosol. 3',5'-bisphosphate nucleotidase (EC 3.1.3.7), encoded by WP_034684594.1.
- Acetyl-CoA + L-Serine <-> O-Acetyl-L-serine + CoA in the cytosol. Serine O-acetyltransferase (EC 2.3.1.30), encoded by WP_034687890.1.
- O-Acetyl-L-serine + Thiosulfate -> Acetate + S-Sulfo-L-cysteine in the cytosol. O-acetyl-L-serine sulfhydrylase (EC 2.5.1.47), encoded by WP_034687892.1.

Subsystem: Cysteine Metabolism